XMP biosynthesis via de novo pathway in Aspergillus minisclerotigenes

Class: Purine metabolism. Proteins placed by automatic annotation (unreviewed entries).

Sub-pathway: XMP from IMP
Step 1 of 1: IMP dehydrogenase (EC 1.1.1.205). Genes: BDV30DRAFT_215581 (A0A5N6IUX0)
  IMP + NAD(+) + H2O = XMP + NADH + H(+) [RHEA:11708]
